Peptidoglycan biosynthesis in Bacteroides stercoris

Class: Cell wall biogenesis. Proteins placed by automatic annotation (unreviewed entries).

Member: D-alanine--D-alanine ligase (EC 6.3.2.4). Genes: ddl (AA415_01285, A0A108TAH6)
  2 D-alanine + ATP = D-alanyl-D-alanine + ADP + phosphate + H(+) [RHEA:11224]
Member: UDP-N-acetylmuramate dehydrogenase (EC 1.3.1.98). Genes: murB (AA415_02133, A0A120A245)
  UDP-N-acetyl-alpha-D-muramate + NADP(+) = UDP-N-acetyl-3-O-(1-carboxyvinyl)-alpha-D-glucosamine + NADPH + H(+) [RHEA:12248]
Member: glutamate racemase (EC 5.1.1.3). Genes: murI (AA415_01270, A0A108TAG6)
  L-glutamate = D-glutamate [RHEA:12813]
Member: UDP-N-acetylmuramoyl-L-alanine--D-glutamate ligase (EC 6.3.2.9). Genes: murD (AA415_01162, A0A108TAA0)
  UDP-N-acetyl-alpha-D-muramoyl-L-alanine + D-glutamate + ATP = UDP-N-acetyl-alpha-D-muramoyl-L-alanyl-D-glutamate + ADP + phosphate + H(+) [RHEA:16429]
Member: UDP-N-acetylglucosamine 1-carboxyvinyltransferase (EC 2.5.1.7). Genes: murA (AA415_02834, A0A108T3E6)
  phosphoenolpyruvate + UDP-N-acetyl-alpha-D-glucosamine = UDP-N-acetyl-3-O-(1-carboxyvinyl)-alpha-D-glucosamine + phosphate [RHEA:18681]
Member: UDP-N-acetylmuramate--L-alanine ligase (EC 6.3.2.8). Genes: murC (AA415_01159, A0A108TA16)
  UDP-N-acetyl-alpha-D-muramate + L-alanine + ATP = UDP-N-acetyl-alpha-D-muramoyl-L-alanine + ADP + phosphate + H(+) [RHEA:23372]
Member: UDP-N-acetylmuramoyl-L-alanyl-D-glutamate--2,6-diaminopimelate ligase (EC 6.3.2.13). Genes: murE (AA415_01164, A0A120A321)
  UDP-N-acetyl-alpha-D-muramoyl-L-alanyl-D-glutamate + meso-2,6-diaminopimelate + ATP = UDP-N-acetyl-alpha-D-muramoyl-L-alanyl-gamma-D-glutamyl-meso-2,6-diaminopimelate + ADP + phosphate + H(+) [RHEA:23676]
Member: UDP-N-acetylmuramoyl-tripeptide--D-alanyl-D-alanine ligase (EC 6.3.2.10). Genes: murF (AA415_01308, A0A108TAB8)
  D-alanyl-D-alanine + UDP-N-acetyl-alpha-D-muramoyl-L-alanyl-gamma-D-glutamyl-meso-2,6-diaminopimelate + ATP = UDP-N-acetyl-alpha-D-muramoyl-L-alanyl-gamma-D-glutamyl-meso-2,6-diaminopimeloyl-D-alanyl-D-alanine + ADP + phosphate + H(+) [RHEA:28374]
Member: phospho-N-acetylmuramoyl-pentapeptide-transferase (EC 2.7.8.13). Genes: mraY (AA415_01163, A0A108T9Z9)
  UDP-N-acetyl-alpha-D-muramoyl-L-alanyl-gamma-D-glutamyl-meso-2,6-diaminopimeloyl-D-alanyl-D-alanine + di-trans,octa-cis-undecaprenyl phosphate = di-trans,octa-cis-undecaprenyl diphospho-N-acetyl-alpha-D-muramoyl-L-alanyl-D-glutamyl-meso-2,6-diaminopimeloyl-D-alanyl-D-alanine + UMP [RHEA:28386]
Member: undecaprenyldiphospho-muramoylpentapeptide beta-N-acetylglucosaminyltransferase (EC 2.4.1.227). Genes: murG (AA415_01160, A0A108T9Z2)
  di-trans,octa-cis-undecaprenyl diphospho-N-acetyl-alpha-D-muramoyl-L-alanyl-D-glutamyl-meso-2,6-diaminopimeloyl-D-alanyl-D-alanine + UDP-N-acetyl-alpha-D-glucosamine = di-trans,octa-cis-undecaprenyl diphospho-[N-acetyl-alpha-D-glucosaminyl-(1->4)]-N-acetyl-alpha-D-muramoyl-L-alanyl-D-glutamyl-meso-2,6-diaminopimeloyl-D-alanyl-D-alanine + UDP + H(+) [RHEA:31227]
Other members. Genes: AA415_01611 (A0A108T8A2)
